Removal of superoxide radicals

Organism: Coffea canephora
Source: Plant Reactome R-CCN-1119403

Inferred computationally, by protein orthology, from the curated rice pathway; names of forms and residue numbers follow that pathway's proteins.

Part of: Reactive oxygen species (ROS) homeostasis

Steps, following the curated links (steps without a link are placed after those that make their inputs):

Step 1: Superoxide dismutase cytosol
H+ + O2.- -> O2 + H2O2
Takes place in: cytosol
Enzyme or catalyst: Homologues of copper/zinc superoxide dismutase, superoxide dismutase copper chaperone activity
Where:
  O2.- = superoxide
  Homologues of copper/zinc superoxide dismutase = any of GSCOC_T00012962001, GSCOC_T00025892001
Follows, from another pathway: RBOHs generate superoxide from oxygen in plasma membrane (in Generation of superoxide radicals)
Followed by: step 2

Step 2: Catalase cytosol
2 H2O2 -> H2O + O2
Takes place in: cytosol
Enzyme or catalyst: catalase cytosol
Where:
  catalase cytosol = any of GSCOC_T00023633001, GSCOC_T00014108001

Step 3: Superoxide dismutase mt
H+ + O2.- -> O2 + H2O2
Takes place in: mitochondrial matrix
Enzyme or catalyst: GSCOC_T00039055001 [mitochondrion]
Follows, from another pathway: RBOHs generate superoxide from oxygen during respiration in the mitochondria (in Generation of superoxide radicals)

Step 4: Superoxide dismutase plastid
2 H+ [plastid stroma] + O2.- [plastid stroma] -> H2O2 [plastid stroma] + O2 [plastid]
Enzyme or catalyst: SOD/SODCC [plastid], superoxide dismutase activity (EC 1.15.1.1)
Where:
  SOD/SODCC = any of GSCOC_T00031536001, GSCOC_T00024113001
Follows, from another pathway: RBOH generate superoxide from oxygen in plastid (in Generation of superoxide radicals)
Leads on, in another pathway, to: Removal of superoxide radicals

Step 5: peroxidase (oxidase) activity in extracellular matrix
H2O2 + 2 phenolic donor -> 2 phenoxyl radical of a phenolic donor + 2 H2O
Takes place in: extracellular region
Enzyme or catalyst: OsPRX95 (GSCOC_T00008102001), peroxidase activity (EC 1.11.1.7)
Where:
  phenoxyl radical of a phenolic donor = phenolic radical donor
Follows, from another pathway: peroxidase (ROS generating) activity in extracellular matrix (in Generation of superoxide radicals)

Genes (8): GSCOC_T00008102001, GSCOC_T00012962001, GSCOC_T00014108001, GSCOC_T00023633001, GSCOC_T00024113001, GSCOC_T00025892001, GSCOC_T00031536001, GSCOC_T00039055001